Organism: Litoreibacter ascidiaceicola. Proteins placed by automatic annotation (unreviewed entries).

Member: thymidylate synthase (FAD) (EC 2.1.1.148). Genes: thyX (SAMN05444273_101412, A0A1M4TGK2)
  dUMP + (6R)-5,10-methylene-5,6,7,8-tetrahydrofolate + NADPH + H(+) = dTMP + (6S)-5,6,7,8-tetrahydrofolate + NADP(+) [RHEA:29043]

Pathway: dTTP biosynthesis (pyrimidine metabolism) in Litoreibacter ascidiaceicola.
